beta-Lactam resistance - Pseudomonas azerbaijanorientalis
KEGG pathway paze01501
Organism: Pseudomonas azerbaijanorientalis (Prokaryotes > Bacteria > other Gammaproteobacteria > Pseudomonas)
Derived from the reference map by orthology, which does not show that the pathway is active here.
Class: Human Diseases > Drug resistance: antimicrobial

## Interactions and regulation (reference wiring, genes placed by orthology)
  KSS91_23050 [oprD] activates beta-Lactam antibiotics.
  beta-Lactam antibiotics inhibits KSS91_02510 [mrcA], mrdA, KSS91_24045 [ftsI] and the complex of emhB/KSS91_13395 [acrB]/KSS91_23400 [acrB] + emhA/KSS91_13400 [acrA]/KSS91_23395 [acrA] + emhC group (emhC, KSS91_02970 [tolC], KSS91_07835 [tolC], KSS91_15740 [oprM], KSS91_18700 [oprM], KSS91_19805 [oprM], KSS91_23945 [oprM]).
  beta-Lactam antibiotics indirectly activates KSS91_06610 [ampG].
  KSS91_06610 [ampG] indirectly activates nagZ.
  KSS91_19420 [ampC] inhibits beta-Lactam antibiotics.

## Genes
  KSS91_23050: OprD family porin [K18093; EC 3.4.21.-]
  KSS91_06610: AmpG family muropeptide MFS transporter [K08218]
  nagZ (KSS91_09225): beta-N-acetylhexosaminidase [K01207; EC 3.2.1.52]
  KSS91_19420: beta-lactamase [K01467; EC 3.5.2.6]
  emhA (KSS91_06940): efflux RND transporter periplasmic adaptor subunit EmhA [K03585]
  KSS91_13400: efflux RND transporter periplasmic adaptor subunit [K03585]
  KSS91_23395: efflux RND transporter periplasmic adaptor subunit [K03585]
  emhB (KSS91_06935): efflux RND transporter permease subunit EmhB [K18138]
  KSS91_13395: multidrug efflux RND transporter permease subunit [K18138]
  KSS91_23400: multidrug efflux RND transporter permease subunit [K18138]
  emhC (KSS91_06930): efflux RND transporter outer membrane subunit EmhC [K18139]
  KSS91_15740: efflux transporter outer membrane subunit [K18139]
  KSS91_18700: efflux transporter outer membrane subunit [K18139]
  KSS91_19805: efflux transporter outer membrane subunit [K18139]
  KSS91_23945: efflux transporter outer membrane subunit [K18139]
  KSS91_02970: TolC family outer membrane protein [K12340]
  KSS91_07835: TolC family outer membrane protein [K12340]
  KSS91_02510: penicillin-binding protein 1A [K05366; EC 2.4.99.28, 3.4.16.4]
  mrdA (KSS91_08565): penicillin-binding protein 2 [K05515; EC 3.4.16.4]
  mrdA (KSS91_25425): penicillin-binding protein 2 [K05515; EC 3.4.16.4]
  KSS91_24045: penicillin-binding protein 2 [K03587; EC 3.4.16.4]
